Organism: Caldimonas thermodepolymerans. Proteins placed by automatic annotation (unreviewed entries).

Member: acyl phosphate:glycerol-3-phosphate acyltransferase (EC 2.3.1.275). Genes: plsY (C1702_10230, A0A2S5T4N9)
  an acyl phosphate + sn-glycerol 3-phosphate = a 1-acyl-sn-glycero-3-phosphate + phosphate [RHEA:34075]
Member: phosphate acyltransferase (EC 2.3.1.274). Genes: plsX (C1702_02320, A0A2S5T8U1)
  a fatty acyl-[ACP] + phosphate = an acyl phosphate + holo-[ACP] [RHEA:42292]

Pathway: phospholipid metabolism (lipid metabolism) in Caldimonas thermodepolymerans.
